EMBL GEMs Bacillus wakoensis JCM 9140: Pyrimidine catabolism
Organism: Bacillus wakoensis JCM 9140
3 reactions and 2 genes.
The model file names no subsystems; reactions are grouped by the subsystem or pathway that their identifiers have in BiGG, VMH, KEGG or MetaCyc, so a group may be only a fragment of its pathway.

reaction | equation | compartment | EC | gene rule | PMID
Dihydropyrimidinase (5,6-dihydrouracil) | 5,6-dihydrouracil + H2O -> H+ + N-Carbamoyl-beta-alanine | cytosol | 3.5.2.2 | - | -
B-ureidopropionase | 2 H+ + H2O + N-Carbamoyl-beta-alanine -> Beta-Alanine + CO2 + Ammonium | cytosol | 3.5.1.6 | WP_034744007.1 | -
Dihydrouracil dehydrogenase (NADP) | 5,6-dihydrouracil + NADP+ <-> H+ + NADPH + Uracil | cytosol | 1.3.1.2 | WP_034745354.1 | -

Genes: WP_034745354.1, WP_034744007.1